Organism: Cohnella abietis. Proteins placed by automatic annotation (unreviewed entries).

Sub-pathway: (S)-dihydroorotate from bicarbonate
Step 1 of 3: carbamoyl-phosphate synthase (glutamine-hydrolyzing) (EC 6.3.5.5); glutaminase (EC 3.5.1.2). Genes: pyrAA (KCTCHS21_40460, A0A3T1D971)
  hydrogencarbonate + L-glutamine + 2 ATP + H2O = carbamoyl phosphate + L-glutamate + 2 ADP + phosphate + 2 H(+) [RHEA:18633]
  L-glutamine + H2O = L-glutamate + NH4(+) [RHEA:15889]
Step 1 of 3: carbamoyl-phosphate synthase (glutamine-hydrolyzing) (EC 6.3.5.5); carbamoyl-phosphate synthase (ammonia) (EC 6.3.4.16). Genes: carB (KCTCHS21_40450, A0A3T1D984)
  hydrogencarbonate + L-glutamine + 2 ATP + H2O = carbamoyl phosphate + L-glutamate + 2 ADP + phosphate + 2 H(+) [RHEA:18633]
  hydrogencarbonate + NH4(+) + 2 ATP = carbamoyl phosphate + 2 ADP + phosphate + 2 H(+) [RHEA:18029]
Step 2 of 3: aspartate carbamoyltransferase (EC 2.1.3.2). Genes: pyrB (KCTCHS21_05410, A0A3T1CZ66)
  carbamoyl phosphate + L-aspartate = N-carbamoyl-L-aspartate + phosphate + H(+) [RHEA:20013]
Step 3 of 3: dihydroorotase (EC 3.5.2.3). Genes: pyrC (KCTCHS21_40470, A0A3T1D9H4)
  (S)-dihydroorotate + H2O = N-carbamoyl-L-aspartate + H(+) [RHEA:24296]

Sub-pathway: orotate from (S)-dihydroorotate (quinone route)
Step 1 of 1: dihydroorotate dehydrogenase (quinone) (EC 1.3.5.2); dihydroorotate dehydrogenase (NAD(+)) (EC 1.3.1.14). Genes: pyrD (KCTCHS21_20150, A0A3T1D3B7)
  (S)-dihydroorotate + a quinone = orotate + a quinol [RHEA:30187]
  (S)-dihydroorotate + NAD(+) = orotate + NADH + H(+) [RHEA:13513]

Sub-pathway: UMP from orotate
Step 1 of 2: orotate phosphoribosyltransferase (EC 2.4.2.10). Genes: pyrE_1 (KCTCHS21_40430, A0A3T1D996), pyrE_2 (KCTCHS21_49200, A0A3T1DBL3)
  orotidine 5'-phosphate + diphosphate = orotate + 5-phospho-alpha-D-ribose 1-diphosphate [RHEA:10380]
Step 2 of 2: orotidine-5'-phosphate decarboxylase (EC 4.1.1.23). Genes: pyrF (KCTCHS21_40440, A0A3T1D9C2)
  orotidine 5'-phosphate + H(+) = UMP + CO2 [RHEA:11596]

Pathway: UMP biosynthesis via de novo pathway (pyrimidine metabolism) in Cohnella abietis.
